Fatty acid biosynthesis in Halomicronema hongdechloris C2206

Class: Lipid metabolism. Proteins placed by automatic annotation (unreviewed entries).

Member: beta-ketoacyl-[acyl-carrier-protein] synthase III (EC 2.3.1.180); branched-chain beta-ketoacyl-[acyl-carrier-protein] synthase (EC 2.3.1.300). Genes: fabH (XM38_037620, A0A1Z3HR62)
  malonyl-[ACP] + acetyl-CoA + H(+) = 3-oxobutanoyl-[ACP] + CO2 + CoA [RHEA:12080]
  2-methylpropanoyl-CoA + malonyl-[ACP] + H(+) = 4-methyl-3-oxopentanoyl-[ACP] + CO2 + CoA [RHEA:42268]
  3-methylbutanoyl-CoA + malonyl-[ACP] + H(+) = 5-methyl-3-oxohexanoyl-[ACP] + CO2 + CoA [RHEA:42272]
  (2S)-2-methylbutanoyl-CoA + malonyl-[ACP] + H(+) = (4S)-4-methyl-3-oxohexanoyl-[ACP] + CO2 + CoA [RHEA:42276]
Member: 3-oxoacyl-[acyl-carrier-protein] reductase (EC 1.1.1.100). Genes: fabG_1 (XM38_012100, A0A1Z3HJ11)
  a (3R)-hydroxyacyl-[ACP] + NADP(+) = a 3-oxoacyl-[ACP] + NADPH + H(+) [RHEA:17397]
Member: beta-ketoacyl-[acyl-carrier-protein] synthase I (EC 2.3.1.41); beta-ketoacyl-[acyl-carrier-protein] synthase II (EC 2.3.1.179). Genes: fabF_1 (XM38_031360, A0A1Z3HPJ2)
  a fatty acyl-[ACP] + malonyl-[ACP] + H(+) = a 3-oxoacyl-[ACP] + holo-[ACP] + CO2 [RHEA:22836]
  (9Z)-hexadecenoyl-[ACP] + malonyl-[ACP] + H(+) = 3-oxo-(11Z)-octadecenoyl-[ACP] + holo-[ACP] + CO2 [RHEA:55040]
Other members. Genes: accB (XM38_000720, A0A1Z3HFT5), acpP_2 (XM38_031370, A0A1Z3HPF3)
